L-methionine biosynthesis via salvage pathway in Weissella diestrammenae

Class: Amino-acid biosynthesis. Proteins placed by automatic annotation (unreviewed entries).

Other members. Genes: H9L19_01375 (A0A7G9T651)
